# Protein modification > phosphorylation > protein aspartate phosphatase superfamily > FCP phosphatase families > subcluster H/CPL1-2 phosphatase

Organism: Medicago truncatula
Source: MapMan bin assignment (PLAZA 5.0)

Genes assigned to this bin (2):
- Medtr4g089010
- Medtr7g067540

Identifier: 18.4.26.1.5
Parent bin: Protein modification > phosphorylation > protein aspartate phosphatase superfamily > FCP phosphatase families
